Biotin biosynthesis in Micromonospora zingiberis

Class: Cofactor biosynthesis. Proteins placed by automatic annotation (unreviewed entries).

Sub-pathway: 7,8-diaminononanoate from 8-amino-7-oxononanoate (SAM route)
Step 1 of 1: adenosylmethionine--8-amino-7-oxononanoate transaminase (EC 2.6.1.62). Genes: bioA (E0H26_20515, A0A4R0GJ67)
  (8S)-8-amino-7-oxononanoate + S-adenosyl-L-methionine = S-adenosyl-4-methylsulfanyl-2-oxobutanoate + (7R,8S)-7,8-diammoniononanoate [RHEA:16861]

Sub-pathway: biotin from 7,8-diaminononanoate
Step 1 of 2: dethiobiotin synthase (EC 6.3.3.3). Genes: bioD (E0H26_24630, A0A4R0G9Z5)
  (7R,8S)-7,8-diammoniononanoate + CO2 + ATP = (4R,5S)-dethiobiotin + ADP + phosphate + 3 H(+) [RHEA:15805]
Step 2 of 2: biotin synthase (EC 2.8.1.6). Genes: bioB (E0H26_24640, A0A4R0G9X8)
  (4R,5S)-dethiobiotin + (sulfur carrier)-SH + 2 reduced [2Fe-2S]-[ferredoxin] + 2 S-adenosyl-L-methionine = (sulfur carrier)-H + biotin + 2 5'-deoxyadenosine + 2 L-methionine + 2 oxidized [2Fe-2S]-[ferredoxin] [RHEA:22060]
